Butanoate metabolism in Bacillus okuhidensis DSM 13666
Subsystem of EMBL GEMs Bacillus okuhidensis DSM 13666, a genome-scale metabolic model of Bacillus okuhidensis DSM 13666. It holds 4 reactions and 3 genes.
The model file names no subsystems; reactions are grouped by the subsystem or pathway that their identifiers have in BiGG, VMH, KEGG or MetaCyc, so a group may be only a fragment of its pathway.

- NAD+ + R R 2 3 Butanediol ⇌ H+ + NADH + R Acetoin in the cytosol. R R  butanediol dehydrogenase (EC 1.1.1.4), encoded by FED51_RS20185.
- ATP + Butyrate (n-C4:0) → ADP + Butanoyl phosphate in the cytosol. Butyrate kinase (EC 2.7.2.7), no gene assigned.
- Butanoyl-CoA + Phosphate ⇌ CoA + Butanoyl phosphate in the cytosol. Phosphate butyryltransferase (EC 2.3.1.19), encoded by pta.
- CO2 + H2O ⇌ H+ + Bicarbonate in the cytosol. HCO3 equilibration reaction (EC 4.2.1.1), encoded by FED51_RS16670 (can also be spontaneous).

Genes: FED51_RS20185, FED51_RS16670, pta